Organism: Prodigiosinella confusarubida. Proteins placed by automatic annotation (unreviewed entries).

Sub-pathway: L-tryptophan from chorismate
Step 1 of 5: anthranilate synthase (EC 4.1.3.27). Genes: Ser39006_013845 (A0A2I5TKM0)
  chorismate + L-glutamine = anthranilate + pyruvate + L-glutamate + H(+) [RHEA:21732]
Step 2 of 5: anthranilate phosphoribosyltransferase (EC 2.4.2.18). Genes: trpD (Ser39006_013855, A0A2I5T8A4)
  N-(5-phospho-beta-D-ribosyl)anthranilate + diphosphate = 5-phospho-alpha-D-ribose 1-diphosphate + anthranilate [RHEA:11768]
Step 4 of 5: indole-3-glycerol-phosphate synthase (EC 4.1.1.48); phosphoribosylanthranilate isomerase (EC 5.3.1.24). Genes: trpC (Ser39006_013860, A0A2I5T8B8)
  1-(2-carboxyphenylamino)-1-deoxy-D-ribulose 5-phosphate + H(+) = (1S,2R)-1-C-(indol-3-yl)glycerol 3-phosphate + CO2 + H2O [RHEA:23476]
  N-(5-phospho-beta-D-ribosyl)anthranilate = 1-(2-carboxyphenylamino)-1-deoxy-D-ribulose 5-phosphate [RHEA:21540]
Step 5 of 5: tryptophan synthase (EC 4.2.1.20). Genes: trpA (Ser39006_013870, A0A2I5T8A1), trpB (Ser39006_013865, A0A2I5T8A3)
  (1S,2R)-1-C-(indol-3-yl)glycerol 3-phosphate + L-serine = D-glyceraldehyde 3-phosphate + L-tryptophan + H2O [RHEA:10532]

Pathway: L-tryptophan biosynthesis (amino-acid biosynthesis) in Prodigiosinella confusarubida.
